Pathway: Base excision repair - Rhopalosiphum maidis (corn leaf aphid)
KEGG pathway rmd03410
Organism: Rhopalosiphum maidis (corn leaf aphid) (Eukaryotes > Animals > Insects > other Insecta)
Genes are placed on KEGG's reference pathway by orthology. The organism may not use every step.
Class: Genetic Information Processing > Replication and repair

Genes
- Ogg1 (113548316): N-glycosylase/DNA lyase [K03660; EC 3.2.2.-, 4.2.99.18]
- Nthl1 (113561239): endonuclease III-like protein 1 [K10773; EC 3.2.2.-, 4.2.99.18]
- 113550028: single-strand selective monofunctional uracil DNA glycosylase-like isoform X1 [K10800; EC 3.2.2.-]
- 113549283: DNA-3-methyladenine glycosylase-like [K03652; EC 3.2.2.21]
- 113553936: methyl-CpG-binding domain protein 4-like [K10801; EC 3.2.2.-]
- Tdg (113555908): uncharacterized protein LOC113555908 isoform X1 [K20813; EC 3.2.2.29]
- Rrp1 (113547747): DNA-(apurinic or apyrimidinic site) lyase isoform X1 [K10771; EC 3.1.11.2]
- 113547973: uncharacterized protein F21D5.5-like [K08073; EC 3.1.3.32, 2.7.1.78]
- 113548162: uncharacterized protein F21D5.5-like [K08073; EC 3.1.3.32, 2.7.1.78]
- 113558413: uncharacterized protein F21D5.5-like [K08073; EC 3.1.3.32, 2.7.1.78]
- gkt (113549376): probable tyrosyl-DNA phosphodiesterase [K10862; EC 3.1.4.-]
- 113553812: DNA polymerase beta-like [K02330; EC 2.7.7.7, 4.2.99.-]
- Dsp1 (113549322): high mobility group protein DSP1 [K10802]
- Parp1 (113553341): poly [ADP-ribose] polymerase [K24070; EC 2.4.2.30]
- Parg (113555224): poly(ADP-ribose) glycohydrolase [K07759; EC 3.2.1.143]
- Aptx (113549244): aprataxin [K10863; EC 3.6.1.70, 3.6.1.71, 3.6.1.72]
- XRCC1 (113548204): DNA repair protein XRCC1 [K10803]
- tam (113554070): DNA polymerase subunit gamma-1, mitochondrial [K02332; EC 2.7.7.7]
- DNApol-gamma35 (113554934): DNA polymerase subunit gamma-2, mitochondrial [K02333]
- 113555610: LOW QUALITY PROTEIN: DNA ligase 3 [K10776; EC 6.5.1.1]
- 114253675: LOW QUALITY PROTEIN: DNA ligase 3-like [K10776; EC 6.5.1.1]
- PolD1 (113559112): DNA polymerase delta catalytic subunit [K02327; EC 2.7.7.7]
- PolD2 (113560872): DNA polymerase delta subunit 2 [K02328]
- 113550952: DNA polymerase delta subunit 3-like [K03504]
- DNApol-epsilon255 (113555173): DNA polymerase epsilon catalytic subunit A isoform X1 [K02324; EC 2.7.7.7]
- DNApol-epsilon58 (113548158): DNA polymerase epsilon subunit 2 [K02325; EC 2.7.7.7]
- Chrac-14 (113559237): DNA polymerase epsilon subunit 3 [K02326; EC 2.7.7.7]
- 113557453: uncharacterized protein LOC113557453 [K03506; EC 2.7.7.7]
- PCNA (113552068): proliferating cell nuclear antigen [K04802]
- Gnf1 (113551705): replication factor C subunit 1 [K10754]
- 113552701: replication factor C subunit 2-like [K10755]
- 113552447: replication factor C subunit 2-like [K10755]
- 113553618: replication factor C subunit 4 [K10755]
- RfC3 (113555252): replication factor C subunit 5 [K10756]
- RfC38 (113555294): replication factor C subunit 3 [K10756]
- Fen1 (113550181): flap endonuclease 1 isoform X1 [K04799; EC 3.1.-.-]
